Acetoin degradation in Heyndrickxia oleronia

Class: Ketone degradation. Proteins placed by automatic annotation (unreviewed entries).

Other members. Genes: BWZ43_14215 (A0A8E2IA64)
